A KEGG organism pathway
Organism: Macaca nemestrina (pig-tailed macaque) (Eukaryotes > Animals > Mammals > Primates)
Projected from a reference pathway through KEGG orthologs, so not all of it need apply to this organism.

Interactions and regulation (reference wiring, genes placed by orthology):
* Key: -> activation, -| inhibition, => induced expression, =| repressed expression, --- binding, -+- dissociation, ..> indirect effect, -/- lost interaction, ... state change.
* EGF -> EGFR; the complex of ERBB2 + EGFR; the complex of EGFR + ERBB3
* the complex of ERBB2 + EGFR -> JAK1/JAK2; SRC; GAB1; PLCG1/PLCG2; SHC1 group (SHC1, SHC2, SHC3, SHC4)
* SRC -> STAT3 (phosphorylation)
* JAK1/JAK2 -> STAT3 (phosphorylation)
* STAT3 --- STAT3
* GAB1 -> PIK3CB group (PIK3CB, PIK3CD, PIK3CA, PIK3R1, PIK3R2, PIK3R3)
* PIK3CB group -> Phosphatidylinositol-3,4,5-trisphosphate
* Phosphatidylinositol-3,4,5-trisphosphate -> AKT3/AKT1/AKT2
* AKT3/AKT1/AKT2 -> MTOR (phosphorylation)
* AKT3/AKT1/AKT2 -| BAD; GSK3B; FOXO3 (phosphorylation)
* FOXO3 => BCL2L11
* MTOR -> RPS6KB2/RPS6KB1 (phosphorylation)
* MTOR -| EIF4EBP1 (phosphorylation)
* RPS6KB2/RPS6KB1 -> RPS6/105487991 [RP-S6e]
* EIF4EBP1 -| EIF4E2/EIF4E1B/EIF4E
* SHC1 group -> GRB2
* GRB2 -> SOS1/SOS2
* SOS1/SOS2 -> HRAS/KRAS/NRAS
* HRAS/KRAS/NRAS -> BRAF/RAF1/ARAF
* BRAF/RAF1/ARAF -> MAP2K1/MAP2K2 (phosphorylation)
* MAP2K1/MAP2K2 -> MAPK1/MAPK3 (phosphorylation)
* MAPK1/MAPK3 -| BCL2L11 (phosphorylation)
* BCL2L11 -> BAX
* BCL2L11 -| BCL2L1; BCL2
* BCL2L1 -| BAX
* BCL2 -| BAX
* PLCG1/PLCG2 -> Diacylglycerol
* Diacylglycerol -> PRKCA/PRKCB/PRKCG
* PRKCA/PRKCB/PRKCG -> BRAF/RAF1/ARAF (indirect effect)
* EGFR -> JAK1/JAK2; SRC; GAB1; PLCG1/PLCG2; SHC1 group
* the complex of EGFR + ERBB3 -> JAK1/JAK2; SRC; GAB1; PLCG1/PLCG2; SHC1 group
* TGFA -> EGFR; the complex of ERBB2 + EGFR; the complex of EGFR + ERBB3
* Gefitinib (JP19/USAN/INN) -| EGFR (missing interaction)
* Erlotinib (INN) -| EGFR (missing interaction)
* NRG1/NRG2 -> the complex of EGFR + ERBB3; the complex of ERBB3 + ERBB2
* the complex of ERBB3 + ERBB2 -> JAK1/JAK2; SRC; GAB1; PLCG1/PLCG2; SHC1 group
* PTEN -| Phosphatidylinositol-3,4,5-trisphosphate (missing interaction)
* HGF -> the complex of MET + ERBB3; MET
* MET -> ERBB3 (phosphorylation)
* MET -> JAK1/JAK2; SRC; GAB1; PLCG1/PLCG2; SHC1 group
* the complex of MET + ERBB3 -> JAK1/JAK2; SRC; GAB1; PLCG1/PLCG2; SHC1 group
* IGF1 -> IGF1R
* IGF1R -> JAK1/JAK2; SRC; GAB1; PLCG1/PLCG2; SHC1 group
* VEGFA -> KDR
* KDR -> JAK1/JAK2; SRC; GAB1; PLCG1/PLCG2; SHC1 group
* PDGFA group (PDGFA, PDGFB, PDGFC, PDGFD) -> PDGFRA/PDGFRB
* PDGFRA/PDGFRB -> JAK1/JAK2; SRC; GAB1; PLCG1/PLCG2; SHC1 group
* NF1 -| HRAS/KRAS/NRAS (missing interaction)
* FGF2 -> FGFR2/FGFR3
* FGFR2/FGFR3 -> JAK1/JAK2; SRC; GAB1; PLCG1/PLCG2; SHC1 group
* GAS6 -> AXL
* AXL -> JAK1/JAK2; SRC; GAB1; PLCG1/PLCG2; SHC1 group
* IL6 -> IL6R
* IL6R -> JAK1/JAK2; SRC; GAB1; PLCG1/PLCG2; SHC1 group

Genes:
* PIK3CB (105469947): phosphatidylinositol 4,5-bisphosphate 3-kinase catalytic subunit beta isoform isoform X1 [K00922; EC 2.7.1.153]
* PIK3CD (105478978): phosphatidylinositol 4,5-bisphosphate 3-kinase catalytic subunit delta isoform isoform X1 [K00922; EC 2.7.1.153]
* PIK3CA (105489973): phosphatidylinositol 4,5-bisphosphate 3-kinase catalytic subunit alpha isoform [K00922; EC 2.7.1.153]
* PTEN (105480917): phosphatidylinositol 3,4,5-trisphosphate 3-phosphatase and dual-specificity protein phosphatase PTEN isoform X1 [K01110; EC 3.1.3.16, 3.1.3.48, 3.1.3.67]
* PLCG1 (105496357): 1-phosphatidylinositol 4,5-bisphosphate phosphodiesterase gamma-1 isoform X1 [K01116; EC 3.1.4.11]
* BAD (105469512): bcl2-associated agonist of cell death [K02158]
* BAX (105478665): apoptosis regulator BAX isoform X1 [K02159]
* BCL2 (105477002): apoptosis regulator Bcl-2 [K02161]
* PIK3R1 (105475205): phosphatidylinositol 3-kinase regulatory subunit alpha isoform X1 [K02649]
* PIK3R2 (105488082): LOW QUALITY PROTEIN: phosphatidylinositol 3-kinase regulatory subunit beta [K02649]
* PIK3R3 (105494953): LOW QUALITY PROTEIN: phosphatidylinositol 3-kinase regulatory subunit gamma [K02649]
* PRKCA (105469029): protein kinase C alpha type isoform X1 [K02677; EC 2.7.11.13]
* HRAS (105494134): GTPase HRas isoform X1 [K02833]
* 105487991: small subunit ribosomal protein S6e [K02991]
* RPS6 (105489172): LOW QUALITY PROTEIN: 40S ribosomal protein S6 [K02991]
* GSK3B (105470323): glycogen synthase kinase-3 beta isoform X1 [K03083; EC 2.7.11.26]
* SOS1 (105465416): son of sevenless homolog 1 [K03099]
* SOS2 (105481847): LOW QUALITY PROTEIN: son of sevenless homolog 2 [K03099]
* EIF4E2 (105473911): eukaryotic translation initiation factor 4E type 2 isoform X1 [K03259]
* EIF4E1B (105480946): eukaryotic translation initiation factor 4E type 1B [K03259]
* EIF4E (105486387): eukaryotic translation initiation factor 4E isoform X1 [K03259]
* EGF (105486254): pro-epidermal growth factor isoform X1 [K04357]
* PDGFA (105483431): platelet-derived growth factor subunit A isoform X2 [K04359]
* EGFR (105493061): epidermal growth factor receptor isoform X1 [K04361; EC 2.7.10.1]
* PDGFRA (105463522): platelet-derived growth factor receptor alpha [K04363; EC 2.7.10.1]
* GRB2 (105469160): growth factor receptor-bound protein 2 [K04364]
* BRAF (105471274): serine/threonine-protein kinase B-raf isoform X1 [K04365; EC 2.7.11.1]
* RAF1 (105477727): RAF proto-oncogene serine/threonine-protein kinase isoform X1 [K04366; EC 2.7.11.1]
* MAP2K1 (105488275): dual specificity mitogen-activated protein kinase kinase 1 [K04368; EC 2.7.12.2]
* MAP2K2 (105485357): dual specificity mitogen-activated protein kinase kinase 2 isoform X1 [K04369; EC 2.7.12.2]
* MAPK1 (105480656): LOW QUALITY PROTEIN: mitogen-activated protein kinase 1 [K04371; EC 2.7.11.24]
* MAPK3 (105482882): mitogen-activated protein kinase 3 [K04371; EC 2.7.11.24]
* JAK2 (105491847): tyrosine-protein kinase JAK2 isoform X1 [K04447; EC 2.7.10.2]
* AKT3 (105474669): RAC-gamma serine/threonine-protein kinase isoform X1 [K04456; EC 2.7.11.1]
* AKT1 (105489842): RAC-alpha serine/threonine-protein kinase [K04456; EC 2.7.11.1]
* AKT2 (105495343): RAC-beta serine/threonine-protein kinase isoform X1 [K04456; EC 2.7.11.1]
* BCL2L1 (105496162): bcl-2-like protein 1 isoform X1 [K04570]
* RPS6KB2 (105469679): ribosomal protein S6 kinase beta-2 isoform X1 [K04688; EC 2.7.11.1]
* RPS6KB1 (105476846): ribosomal protein S6 kinase beta-1 isoform X1 [K04688; EC 2.7.11.1]
* STAT3 (105472413): signal transducer and activator of transcription 3 [K04692]
* IL6R (105497972): LOW QUALITY PROTEIN: interleukin-6 receptor subunit alpha [K05055]
* ERBB2 (105472243): LOW QUALITY PROTEIN: receptor tyrosine-protein kinase erbB-2 [K05083; EC 2.7.10.1]
* ERBB3 (105474161): receptor tyrosine-protein kinase erbB-3 [K05084; EC 2.7.10.1]
* IGF1R (105479398): insulin-like growth factor 1 receptor isoform X1 [K05087; EC 2.7.10.1]
* PDGFRB (105466873): platelet-derived growth factor receptor beta [K05089; EC 2.7.10.1]
* FGFR2 (105469674): fibroblast growth factor receptor 2 isoform X1 [K05093; EC 2.7.10.1]
* FGFR3 (105483839): fibroblast growth factor receptor 3 isoform X1 [K05094; EC 2.7.10.1]
* KDR (105463529): vascular endothelial growth factor receptor 2 isoform X1 [K05098; EC 2.7.10.1]
* MET (105475620): hepatocyte growth factor receptor [K05099; EC 2.7.10.1]
* AXL (105495304): tyrosine-protein kinase receptor UFO isoform X1 [K05115; EC 2.7.10.1]
* IL6 (105475680): interleukin-6 isoform X1 [K05405]
* VEGFA (105489557): vascular endothelial growth factor A isoform X1 [K05448]
* PDGFC (105488621): platelet-derived growth factor C [K05450]
* PDGFD (105493695): platelet-derived growth factor D isoform X1 [K05450]
* NRG1 (105476616): pro-neuregulin-1, membrane-bound isoform isoform X1 [K05455]
* NRG2 (105467248): LOW QUALITY PROTEIN: pro-neuregulin-2, membrane-bound isoform [K05456]
* IGF1 (105493817): insulin-like growth factor I isoform X3 [K05459]
* HGF (105475398): hepatocyte growth factor isoform X1 [K05460]
* GAS6 (105485241): growth arrest-specific 6 [K05464]
* SRC (105496309): proto-oncogene tyrosine-protein kinase Src isoform X1 [K05704; EC 2.7.10.2]
* PLCG2 (105491204): 1-phosphatidylinositol 4,5-bisphosphate phosphodiesterase gamma-2 isoform X1 [K05859; EC 3.1.4.11]
* SHC1 (105497981): SHC-transforming protein 1 isoform X1 [K06279]
* MTOR (105473151): LOW QUALITY PROTEIN: serine/threonine-protein kinase mTOR [K07203; EC 2.7.11.1]
* EIF4EBP1 (105476575): eukaryotic translation initiation factor 4E-binding protein 1 [K07205]
* KRAS (105492133): GTPase KRas isoform X1 [K07827]
* NRAS (105479146): GTPase NRas [K07828]
* NF1 (105485209): neurofibromin 1 [K08052]
* TGFA (105465222): protransforming growth factor alpha [K08774]
* ARAF (105463916): serine/threonine-protein kinase A-Raf isoform X1 [K08845; EC 2.7.11.1]
* FOXO3 (105492041): forkhead box protein O3 [K09408]
* GAB1 (105493302): GRB2-associated-binding protein 1 isoform X1 [K09593]
* JAK1 (105498461): tyrosine-protein kinase JAK1 isoform X1 [K11217; EC 2.7.10.2]
* BCL2L11 (105471817): bcl-2-like protein 11 isoform X1 [K16341]
* PDGFB (105464425): platelet-derived growth factor subunit B [K17386]
* SHC2 (105486618): SHC-transforming protein 2 isoform X1 [K17447]
* SHC3 (105498803): SHC-transforming protein 3 [K17448]
* SHC4 (105490670): SHC-transforming protein 4 isoform X1 [K17449]
* FGF2 (105486416): fibroblast growth factor 2 [K18497]
* PRKCB (105485029): protein kinase C beta type isoform X1 [K19662; EC 2.7.11.13]
* PRKCG (105497021): protein kinase C gamma type [K19663; EC 2.7.11.13]

This pathway is EGFR tyrosine kinase inhibitor resistance - Macaca nemestrina (pig-tailed macaque).
KEGG pathway mni01521
Class: Human Diseases > Drug resistance: antineoplastic

EGFR is a tyrosine kinase that participates in the regulation of cellular homeostasis. EGFR also serves as a stimulus for cancer growth. EGFR gene mutations and protein overexpression, both of which activate down- stream pathways, are associated with cancers, especially lung cancer. Several tyrosine kinase inhibitor (TKI) therapies against EGFR are currently administered and are initially effective in cancer patients who have EGFR mutations or aberrant activation of EGFR. However, the development of TKI resistance is common and results in the recurrence of tumors. Studies over the last decade have identified mechanisms that drive resistance to EGFR TKI treatment. Most outstanding mechanisms are: the secondary EGFR mutation (T790M), activation of alternative pathways (c-Met, HGF, AXL), aberrance of the downstream pathways (K-RAS mutations, loss of PTEN), impairment of the EGFR-TKIs-mediated apoptosis pathway (BCL2-like 11/BIM deletion polymorphism), histologic transformation, etc.

Related pathways:
* MAPK signaling pathway; ErbB signaling pathway; mTOR signaling pathway; PI3K-Akt signaling pathway; Apoptosis; JAK-STAT signaling pathway; Pancreatic cancer; Glioma; Non-small cell lung cancer
